Organism: Manihot esculenta
Source: CassavaCyc table of unknown date (computationally predicted pathway/genome database)

Reactions in order:
1. glycerone phosphate + oleoyl-CoA => 1-oleoyl-2-lyso-glycerone phosphate + coenzyme A (EC 2.3.1.42)
   no enzyme is linked to this step in the database
2. 1-oleoyl-2-lyso-glycerone phosphate + NADPH + H+ => 1-oleoyl-sn-glycerol 3-phosphate + NADP+ (EC 1.1.1.101)
   enzyme: 1-acyl dihydroxyacetone phosphate reductase, encoded by Manes.12G117700, Manes.12G139300
   follows step 4
3. 1-oleoyl-sn-glycerol 3-phosphate + oleoyl-CoA => bisoleoyl phosphatidate + coenzyme A (EC 2.3.1.51)
   enzyme: 1-acylglycerol-3-phosphate O-acyltransferase, encoded by Manes.18G030100, Manes.18G017100, Manes.15G148200, Manes.15G072400, Manes.14G143900, Manes.09G029000, Manes.08G048300, Manes.06G165400, Manes.06G165300, Manes.05G163700
   follows step 4
4. sn-glycerol 3-phosphate + oleoyl-CoA => 1-oleoyl-sn-glycerol 3-phosphate + coenzyme A (EC 2.3.1.15)
   enzyme: glycerol-3-phosphate 1-O-acyltransferase, encoded by Manes.17G016900, Manes.17G016800, Manes.11G106900, Manes.09G103500, Manes.08G089900, Manes.07G118400, Manes.05G012900, Manes.04G065100, Manes.02G157300, Manes.02G084800, Manes.01G255900, Manes.01G230400, Manes.01G193000, Manes.01G127800
   follows step 5
5. glycerone phosphate + NADH + H+ => sn-glycerol 3-phosphate + NAD+ (EC 1.1.1.8)
   enzyme: glycerol 3-phosphate dehydrogenase, encoded by Manes.07G142700, Manes.08G052200, Manes.09G019200, Manes.11G001800, Manes.15G153800

Genes (31): Manes.12G117700, Manes.12G139300, Manes.18G030100, Manes.18G017100, Manes.15G148200, Manes.15G072400, Manes.14G143900, Manes.09G029000, Manes.08G048300, Manes.06G165400, Manes.06G165300, Manes.05G163700, Manes.17G016900, Manes.17G016800, Manes.11G106900, Manes.09G103500, Manes.08G089900, Manes.07G118400, Manes.05G012900, Manes.04G065100, Manes.02G157300, Manes.02G084800, Manes.01G255900, Manes.01G230400, Manes.01G193000, Manes.01G127800, Manes.07G142700, Manes.08G052200, Manes.09G019200, Manes.11G001800, Manes.15G153800

The pathway described above is: phosphatidate biosynthesis (yeast)

Identifier: PWY-7411
Pathway class: Phospholipid Biosynthesis
Linked pathways: glycerone phosphate -> glycolysis; bisoleoyl phosphatidate -> phospholipid remodeling (phosphatidate) -> diacylglycerol and triacylglycerol biosynthesis -> CDP-diacylglycerol biosynthesis I
Evidence in the reference record: experimental
References: PMID 22910056, 21275641, 9370313, 10617610, 11544256, 1499720, 19150427, 2542283, 9401016, 10049376, 20332534, 16135509, 16267052, 20016004, 8408076, 1767529, 22090344

Summary (from the reference record of this pathway):
Phosphatidate (PA) is a central metabolite for the biosynthesis of triacylglycerols and major phospholipids such as phosphatidylcholine (PC), phosphatidylethanolamine (PE), phosphatidylserine (PS) and phosphatidylinositol (PI), the latter being synthesized through the metabolization of PA via the CDP-diacylglycerol pathway (see CDP-diacylglycerol biosynthesis I) [PMID 20332534]. Phosphatidate is known to be synthesized in yeast [PMID 10049376, 9401016] and mammals [PMID 9370313] by two pathways, one pathway takes the route via sn-glycerol 3-phosphate (G3P) (see phosphatidate biosynthesis II (the glycerol-3-phosphate pathway)) and the other pathway produces phosphatidate through glycerone phosphate (DHAP) (see phosphatidate biosynthesis I (the dihydroxyacetone pathway)). 

The impact of phosphatidate on the regulation of phospholipid biosynthesis has been under investigation for some time. It could be demonstrated that the transcriptional regulation of gene expression in Saccharomyces cerevisiae is subject to the content of phosphatidate in the cell which controls the biochemistry of enzymes active in the synthesis of phospholipids [PMID 21275641]. The formation of diacylglycerol (DAG), a precursor for triacylglycerol (TAG) and phospholipid biosynthesis, is catalyzed both by the triacylglycerol lipase TGL4 [PMID 16135509] and phosphatidate phosphatase PAH1 [PMID 2542283], the former catalyzing the degradation of TAG and the latter forming DAG by dephosphorylation of phosphatidate (PA). Both enzymes are regulated in their activity through a cyclin-dependent kinase (CDK1/CDC28) which phosphorylates both enzymes resulting in the activation of TGL4 and inactivation of PAH1 indicating their control of the flux in the DAG/TAG pathway, the gateway to phospholipids synthesis [PMID 19150427, 22910056]. 

In the G3P pathway glycerone phosphate is reduced to sn-glycerol 3-phosphate which is catalyzed by the NAD-dependent glycerol-3-phosphate dehydrogenase encoded in yeast by GPD1 [PMID 1499720]. Glycerol-3-phosphate is then the substrate for the two enzymes expressing dual glycerol-3-phosphate O-acyltransferase/dihydroxyacetone phosphate acyltransferase activity, i.e. SCT1p and GPT2p [PMID 11544256] which results in the formation of an lyso-phosphatidate. In the DHAP branch the latter enzymes also catalyze the esterification of glycerone phosphate with a fatty acid forming a lyso-glycerone phosphate which is subsequently reduced by the 1-acyl dihydroxyacetone phosphate reductase encoded by AYR1 [PMID 10617610] yielding the corresponding lyso-phosphatidate. In the last step of the pathway lyso-phosphatidate undergoes another acylation which forms the key product for phospholipid biosynthesis, i.e. phosphatidate. Because of the central metabolic position of phosphatidate it is not unexpected that many of the lyso-phospholipid acyltransferases accept lyso-phosphatidate, e.g. 1-oleoyl-sn-glycerol 3-phosphate as substrate and re-esterify it to the corresponding phosphatidate molecular species, e.g. bisoleoyl phosphatidate with varying efficiency. Besides the triacylglycerol lipases TGL4p [PMID 16135509, 16267052, 20332534] and TGL5p [PMID 16135509, 20016004] which also demonstrated oleoyl-CoA:lysophosphatidate acyltransferase (LPAT) activity the major LPATs in Saccharomyces cerevisiae are SLC1p [PMID 8408076, 1767529] and LOA1p [PMID 22090344] which have both a dual location at the endoplasmatic reticulum and lipid droplets in the yeast cell.
